# Ddx20
Organism: Rattus norvegicus (translated from human by orthology)
Evidence: text mining, prediction, high-throughput screens or automatic expansion of pathway diagrams; not curated as such by hand
Identifier: F1MAM8

Text-mined or predicted regulation:
Cdk2 acts on Ddx20 [NetworKIN; PMID 17570479]
E2f4 regulates transcription of Ddx20 [HTRIdb, PAZAR, DoRothEA confidence D; PMID 17531812]
Egr1 regulates transcription of Ddx20 [ENCODE-proximal, PAZAR, DoRothEA confidence D; PMID 20690147]
Egr2 (E3 SUMO-protein ligase EGR2) induces transcription of Ddx20 [ExTRI, RegNetwork, TRED, DoRothEA confidence D; PMID 14699164]
Nr5a1 (Steroidogenic factor 1) induces transcription of Ddx20 [ExTRI; PMID 18258677]
Transcription factors without a cited paper, each regulates transcription of Ddx20: A0A8I5ZMQ8 [ENCODE-proximal, HOCOMOCO, JASPAR, PAZAR, DoRothEA confidence C]; Ets1, Tfap2c [PAZAR, DoRothEA confidence D]; Gata2 [HOCOMOCO, PAZAR, DoRothEA confidence C]